Chorismate biosynthesis in Paracoccus solventivorans

Class: Metabolic intermediate biosynthesis. Proteins placed by automatic annotation (unreviewed entries).

Sub-pathway: chorismate from D-erythrose 4-phosphate and phosphoenolpyruvate
Step 2 of 7: 3-dehydroquinate synthase (EC 4.2.3.4). Genes: aroB (SAMN05444389_1065, A0A1M7HCB6)
  7-phospho-2-dehydro-3-deoxy-D-arabino-heptonate = 3-dehydroquinate + phosphate [RHEA:21968]
Step 3 of 7: 3-dehydroquinate dehydratase (EC 4.2.1.10). Genes: aroQ (SAMN05444389_102161, A0A1M7EL45)
  3-dehydroquinate = 3-dehydroshikimate + H2O [RHEA:21096]
Step 4 of 7: shikimate dehydrogenase (NADP(+)) (EC 1.1.1.25). Genes: aroE (SAMN05444389_104110, A0A1M7GFX9)
  shikimate + NADP(+) = 3-dehydroshikimate + NADPH + H(+) [RHEA:17737]
Step 5 of 7: shikimate kinase (EC 2.7.1.71). Genes: aroK (SAMN05444389_1066, A0A1M7HCF6)
  shikimate + ATP = 3-phosphoshikimate + ADP + H(+) [RHEA:13121]
Step 6 of 7: 3-phosphoshikimate 1-carboxyvinyltransferase (EC 2.5.1.19). Genes: aroA (SAMN05444389_102126, A0A1M7EI62)
  3-phosphoshikimate + phosphoenolpyruvate = 5-O-(1-carboxyvinyl)-3-phosphoshikimate + phosphate [RHEA:21256]
Step 7 of 7: chorismate synthase (EC 4.2.3.5). Genes: aroC (SAMN05444389_103326, A0A1M7FZN1)
  5-O-(1-carboxyvinyl)-3-phosphoshikimate = chorismate + phosphate [RHEA:21020]
